# Vitamin B6 metabolism - Paenibacillus glucanolyticus
KEGG pathway pglu00750
Organism: Paenibacillus glucanolyticus (Prokaryotes > Bacteria > Bacilli > Paenibacillus)
Derived from the reference map by orthology, which does not show that the pathway is active here.
Only part of this genome's gene assignments is listed here.
Class: Metabolism > Metabolism of cofactors and vitamins

Reactions:
- D-Ribose 5-phosphate + D-Glyceraldehyde 3-phosphate + L-Glutamine => Pyridoxal phosphate. D-Ribose 5-phosphate + D-Glyceraldehyde 3-phosphate + L-Glutamine <=> Pyridoxal phosphate + L-Glutamate + 3 H2O + Orthophosphate (R10089, EC 4.3.3.6). Catalysed by pyridoxal 5'-phosphate synthase pdxS subunit: A3958_09830; pyridoxal 5'-phosphate synthase pdxT subunit: A3958_09835.

Modules complete in this genome:
- Pyridoxal phosphate biosynthesis, R5P + glyceraldehyde-3P + glutamine => pyridoxal-P (M00916)
